Organism: Setaria viridis
Source: PlantRegMap
Method: promoter motif matches that lie in conserved elements or pass the FunTFBS conservation filter

Targets with a functional binding site (FunTFBS) (19):
Sevir.5G275400 Sevir.3G351800 Sevir.5G030200 Sevir.8G164000 Sevir.2G409900 Sevir.8G067900 Sevir.8G204400 Sevir.9G084100 Sevir.1G241900 Sevir.3G413200 Sevir.3G054100 Sevir.4G209800 Sevir.3G049200 Sevir.6G073700 Sevir.5G245500 Sevir.5G282600 Sevir.5G348500 Sevir.1G336900 Sevir.7G134200

Targets with a motif in a conserved element (130):
Sevir.1G161000 Sevir.3G201600 Sevir.7G053400 Sevir.1G265700 Sevir.1G127900 Sevir.3G423800 Sevir.7G292300 Sevir.3G336100 Sevir.9G249400 Sevir.6G213300 Sevir.1G375600 Sevir.7G201300 Sevir.3G262100 Sevir.1G154700 Sevir.6G104600 Sevir.2G340000 Sevir.9G133800 Sevir.3G243300 Sevir.3G043800 Sevir.4G268200 Sevir.5G009600 Sevir.1G090700 Sevir.9G538100 Sevir.9G054200 Sevir.2G068400
Sevir.1G200400 Sevir.7G193800 Sevir.5G358500 Sevir.4G178300 Sevir.2G265900 Sevir.6G173000 Sevir.8G170500 Sevir.5G321500 Sevir.1G263600 Sevir.1G181800 Sevir.3G372100 Sevir.2G214100 Sevir.9G466200 Sevir.1G024600 Sevir.4G013600 Sevir.4G252300 Sevir.6G022900 Sevir.2G318500 Sevir.1G133600 Sevir.3G411300 Sevir.9G511300 Sevir.5G443800 Sevir.7G197800 Sevir.7G196300 Sevir.7G133900
Sevir.4G224900 Sevir.5G405500 Sevir.3G024600 Sevir.9G281300 Sevir.5G457900 Sevir.2G437100 Sevir.9G012800 Sevir.6G029300 Sevir.1G157900 Sevir.9G080000 Sevir.4G287200 Sevir.8G028800 Sevir.9G333600 Sevir.9G242400 Sevir.2G417800 Sevir.4G064600 Sevir.9G214000 Sevir.3G285600 Sevir.4G215700 Sevir.5G297200 Sevir.5G334700 Sevir.7G118000 Sevir.8G180400 Sevir.2G406100 Sevir.5G154000
Sevir.7G098100 Sevir.6G088000 Sevir.1G126100 Sevir.7G295300 Sevir.7G196900 Sevir.9G451200 Sevir.4G302100 Sevir.1G089700 Sevir.7G053600 Sevir.5G097900 Sevir.3G207500 Sevir.7G246500 Sevir.5G452300 Sevir.7G223900 Sevir.5G119900 Sevir.3G085000 Sevir.9G089900 Sevir.9G010200 Sevir.2G420100 Sevir.8G220900 Sevir.5G250000 Sevir.9G442700 Sevir.2G087500 Sevir.2G399700 Sevir.2G324000
Sevir.5G060700 Sevir.2G427100 Sevir.5G280300 Sevir.3G300000 Sevir.2G002300 Sevir.2G042800 Sevir.9G578800 Sevir.3G283000 Sevir.8G000800 Sevir.3G367100 Sevir.9G170200 Sevir.3G339600 Sevir.2G394300 Sevir.9G413100 Sevir.2G214000 Sevir.7G295600 Sevir.3G266900 Sevir.9G161700 Sevir.3G160700 Sevir.3G192300 Sevir.9G546800 Sevir.4G136100 Sevir.1G384500 Sevir.2G432100 Sevir.1G275500
Sevir.9G578900 Sevir.2G217700 Sevir.2G084400 Sevir.9G491000 Sevir.9G355800

Regulon: Sevir.2G332000 targets
